FMN biosynthesis in Apibacter mensalis

Class: Cofactor biosynthesis. Proteins placed by automatic annotation (unreviewed entries).

Sub-pathway: FMN from riboflavin (ATP route)
Step 1 of 1: riboflavin kinase (EC 2.7.1.26); FAD synthase (EC 2.7.7.2). Genes: Ga0061079_10726 (A0A0X3APX8)
  riboflavin + ATP = FMN + ADP + H(+) [RHEA:14357]
  FMN + ATP + H(+) = FAD + diphosphate [RHEA:17237]
